Organism: Homo sapiens

Predicted complexes listed under this subunit:
1. HOGA1, KLHL36, PACRG, [this subunit] [hu.MAP3]

Subunit: OVOL2